A KEGG organism pathway
Organism: Rhodococcus antarcticus (Prokaryotes > Bacteria > Actinomycetota > Rhodococcus)
The steps and any description are KEGG's general ones. This genome's genes are matched to them by orthology.

## Genes
rpoB (RHODO2019_02220): DNA-directed RNA polymerase subunit beta [K03043; EC 2.7.7.6]
RHODO2019_02225: DNA-directed RNA polymerase subunit beta' [K03046; EC 2.7.7.6]
RHODO2019_02395: DNA-directed RNA polymerase subunit alpha [K03040; EC 2.7.7.6]
rpoZ (RHODO2019_06955): DNA-directed RNA polymerase subunit omega [K03060; EC 2.7.7.6]

This pathway is RNA polymerase - Rhodococcus antarcticus.
KEGG pathway rant03020
Class: Genetic Information Processing > Transcription
